LPS lipid A biosynthesis in Acetobacter senegalensis

Class: Bacterial outer membrane biogenesis. Proteins placed by automatic annotation (unreviewed entries).

Member: UDP-N-acetylglucosamine diphosphorylase (EC 2.7.7.23); glucosamine-1-phosphate N-acetyltransferase (EC 2.3.1.157). Genes: glmU (ASN_3110, A0A0U5BCT0)
  N-acetyl-alpha-D-glucosamine 1-phosphate + UTP + H(+) = UDP-N-acetyl-alpha-D-glucosamine + diphosphate [RHEA:13509]
  alpha-D-glucosamine 1-phosphate + acetyl-CoA = N-acetyl-alpha-D-glucosamine 1-phosphate + CoA + H(+) [RHEA:13725]
Member: UDP-3-O-(3-hydroxymyristoyl)glucosamine N-acyltransferase (EC 2.3.1.191). Genes: lpxD (ASN_2863, A0A0U5F2E2)
  a UDP-3-O-[(3R)-3-hydroxyacyl]-alpha-D-glucosamine + a (3R)-hydroxyacyl-[ACP] = a UDP-2-N,3-O-bis[(3R)-3-hydroxyacyl]-alpha-D-glucosamine + holo-[ACP] + H(+) [RHEA:53836]
Member: lipid-A-disaccharide synthase (EC 2.4.1.182). Genes: lpxB (ASN_2984, A0A0U5EWU7)
  a lipid X + a UDP-2-N,3-O-bis[(3R)-3-hydroxyacyl]-alpha-D-glucosamine = a lipid A disaccharide + UDP + H(+) [RHEA:67828]
